Organism: Sedimentitalea nanhaiensis. Proteins placed by automatic annotation (unreviewed entries).

Sub-pathway: L-valine from pyruvate
Step 1 of 4: acetolactate synthase (EC 2.2.1.6). Genes: SAMN05216236_13914 (A0A1I7DZS3), SAMN05216236_13915 (A0A1I7DZV6)
  2 pyruvate + H(+) = (2S)-2-acetolactate + CO2 [RHEA:25249]
Step 2 of 4: ketol-acid reductoisomerase (NADP(+)) (EC 1.1.1.86); ketol-acid reductoisomerase [NAD(P)(+)] (EC 1.1.1.383). Genes: ilvC (SAMN05216236_102169, A0A1I6YEN7)
  (2R)-2,3-dihydroxy-3-methylbutanoate + NADP(+) = (2S)-2-acetolactate + NADPH + H(+) [RHEA:22068]
  (2R,3R)-2,3-dihydroxy-3-methylpentanoate + NADP(+) = (S)-2-ethyl-2-hydroxy-3-oxobutanoate + NADPH + H(+) [RHEA:13493]
Step 3 of 4: dihydroxy-acid dehydratase (EC 4.2.1.9). Genes: ilvD (SAMN05216236_10324, A0A1I6YUJ5)
  (2R)-2,3-dihydroxy-3-methylbutanoate = 3-methyl-2-oxobutanoate + H2O [RHEA:24809]
  (2R,3R)-2,3-dihydroxy-3-methylpentanoate = (S)-3-methyl-2-oxopentanoate + H2O [RHEA:27694]
Step 4 of 4: branched-chain-amino-acid transaminase (EC 2.6.1.42). Genes: ilvE (SAMN05216236_11380, A0A1I7C0I6)
  L-leucine + 2-oxoglutarate = 4-methyl-2-oxopentanoate + L-glutamate [RHEA:18321]
  L-valine + 2-oxoglutarate = 3-methyl-2-oxobutanoate + L-glutamate [RHEA:24813]
  L-isoleucine + 2-oxoglutarate = (S)-3-methyl-2-oxopentanoate + L-glutamate [RHEA:24801]

Pathway: L-valine biosynthesis (amino-acid biosynthesis) in Sedimentitalea nanhaiensis.
